Polyketide sugar unit biosynthesis - Pectobacterium brasiliense
KEGG pathway pbra00523
Organism: Pectobacterium brasiliense (Prokaryotes > Bacteria > Enterobacteria > Pectobacterium)
The steps and any description are KEGG's general ones. This genome's genes are matched to them by orthology.
Class: Metabolism > Metabolism of terpenoids and polyketides

[dTDP-L-Rha biosynthesis, Glc-1P => dTDP-L-Rha (module M00793, partly present)]
(1) D-Glucose 1-phosphate => dTDP-glucose. dTTP + D-Glucose 1-phosphate <=> Diphosphate + dTDP-glucose (R02328, EC 2.7.7.24). Catalysed by glucose-1-phosphate thymidylyltransferase: B5S52_15015.
(2) dTDP-glucose => dTDP-4-oxo-6-deoxy-D-glucose. dTDP-glucose <=> dTDP-4-oxo-6-deoxy-D-glucose + H2O (R06513, EC 4.2.1.46). Catalysed by dTDP-glucose 4,6-dehydratase: B5S52_01175.
(3) dTDP-4-oxo-6-deoxy-D-glucose => dTDP-4-dehydro-beta-L-rhamnose. Reaction R06514. No gene is listed for this step.
(4) dTDP-4-dehydro-beta-L-rhamnose => dTDP-L-rhamnose. Reaction R02777. No gene is listed for this step.
